Organism: Phytohabitans suffuscus. Proteins placed by automatic annotation (unreviewed entries).

Sub-pathway: (S)-malate from isocitrate
Step 2 of 2: malate synthase (EC 2.3.3.9). Genes: aceB_1 (Psuf_011960, A0A6F8YCX5), aceB_2 (Psuf_074330, A0A6F8YVD5)
  glyoxylate + acetyl-CoA + H2O = (S)-malate + CoA + H(+) [RHEA:18181]

Pathway: glyoxylate cycle (carbohydrate metabolism) in Phytohabitans suffuscus.
